Organism: Novosphingobium resinovorum. Proteins placed by automatic annotation (unreviewed entries).

Sub-pathway: 5-aminolevulinate from glycine
Step 1 of 1: 5-aminolevulinate synthase (EC 2.3.1.37). Genes: BES08_02075 (A0A1D8A8K2)
  succinyl-CoA + glycine + H(+) = 5-aminolevulinate + CO2 + CoA [RHEA:12921]

Sub-pathway: coproporphyrinogen-III from 5-aminolevulinate
Step 1 of 4: porphobilinogen synthase (EC 4.2.1.24). Genes: BES08_13770 (A0A1D8A6H7)
  2 5-aminolevulinate = porphobilinogen + 2 H2O + H(+) [RHEA:24064]
Step 2 of 4: hydroxymethylbilane synthase (EC 2.5.1.61). Genes: hemC (BES08_16540, A0A1D8A7T9)
  4 porphobilinogen + H2O = hydroxymethylbilane + 4 NH4(+) [RHEA:13185]
Step 4 of 4: uroporphyrinogen decarboxylase (EC 4.1.1.37). Genes: hemE (BES08_13605, A0A1D8A6D8)
  uroporphyrinogen III + 4 H(+) = coproporphyrinogen III + 4 CO2 [RHEA:19865]

Sub-pathway: protoporphyrinogen-IX from coproporphyrinogen-III (AdoMet route)
Step 1 of 1: coproporphyrinogen dehydrogenase (EC 1.3.98.3). Genes: BES08_12855 (A0A1D8A5Y7)
  coproporphyrinogen III + 2 S-adenosyl-L-methionine = protoporphyrinogen IX + 2 5'-deoxyadenosine + 2 L-methionine + 2 CO2 [RHEA:15425]

Sub-pathway: protoporphyrin-IX from protoporphyrinogen-IX
Step 1 of 1. Genes: BES08_13600 (A0A031JYS2)
  protoporphyrinogen IX + 3 A = protoporphyrin IX + 3 AH2 [RHEA:62000]

Pathway: protoporphyrin-IX biosynthesis (porphyrin-containing compound metabolism) in Novosphingobium resinovorum.
